# Nicotinate and nicotinamide metabolism - Priestia filamentosa
KEGG pathway beo00760
Organism: Priestia filamentosa (Prokaryotes > Bacteria > Bacilli > Priestia)
Derived from the reference map by orthology, which does not show that the pathway is active here.
Class: Metabolism > Metabolism of cofactors and vitamins

## NAD biosynthesis, aspartate => quinolinate => NAD (module M00115, complete in this genome)
Step 1: L-Aspartate => Iminoaspartate. L-Aspartate + Oxygen <=> Iminoaspartate + Hydrogen peroxide (R00481, EC 1.4.3.16). Catalysed by L-aspartate oxidase: BEH_20520. Alternatively: L-Aspartate + NAD+ <=> Iminoaspartate + NADH + H+ (R07410, EC 1.4.1.21). Catalysed by aspartate dehydrogenase: BEH_13495. Alternatively: L-Aspartate + NADP+ <=> Iminoaspartate + NADPH + H+ (R07407, EC 1.4.1.21). Catalysed by aspartate dehydrogenase: BEH_13495.
Step 2: Iminoaspartate => Quinolinate. Quinolinate + 2 H2O + Orthophosphate <=> Iminoaspartate + Glycerone phosphate (R04292, EC 2.5.1.72). Catalysed by quinolinate synthase: BEH_20510.
Step 3: Quinolinate => Nicotinate D-ribonucleotide. Nicotinate D-ribonucleotide + Diphosphate + CO2 <=> Quinolinate + 5-Phospho-alpha-D-ribose 1-diphosphate (R03348, EC 2.4.2.19). Catalysed by nicotinate-nucleotide pyrophosphorylase (carboxylating): BEH_20515.
Step 4: Nicotinate D-ribonucleotide <=> Deamino-NAD+. ATP + Nicotinate D-ribonucleotide <=> Diphosphate + Deamino-NAD+ (R03005, EC 2.7.7.18). Catalysed by nicotinate-nucleotide adenylyltransferase: BEH_20225.
Step 5: Deamino-NAD+ => NAD+. ATP + Deamino-NAD+ + Ammonia <=> AMP + Diphosphate + NAD+ (R00189, EC 6.3.1.5). Catalysed by NAD+ synthase: BEH_04760.

## Further reactions
* Succinate semialdehyde => Succinate. Succinate semialdehyde + NAD+ + H2O <=> Succinate + NADH + H+ (R00713, EC 1.2.1.16). Catalysed by succinate-semialdehyde dehydrogenase / glutarate-semialdehyde dehydrogenase: gabD (BEH_01130), gabD (BEH_06695).
* Succinate semialdehyde => Succinate. Succinate semialdehyde + NADP+ + H2O <=> Succinate + NADPH + H+ (R00714, EC 1.2.1.16, 1.2.1.79). Catalysed by succinate-semialdehyde dehydrogenase / glutarate-semialdehyde dehydrogenase: gabD.
* Nicotinate D-ribonucleotide <=> Nicotinate. Nicotinate D-ribonucleotide + Diphosphate + ADP + Orthophosphate <=> Nicotinate + 5-Phospho-alpha-D-ribose 1-diphosphate + ATP + H2O + H+ (R01724, EC 6.3.4.21). Catalysed by nicotinate phosphoribosyltransferase: BEH_04755, BEH_10145.
* Nicotinate D-ribonucleotide => Nicotinate D-ribonucleoside. Nicotinate D-ribonucleotide + H2O <=> Nicotinate D-ribonucleoside + Orthophosphate (R03346, EC 3.1.3.5). Catalysed by 5'-nucleotidase: BEH_01840, BEH_06365; 5'/3'-nucleotidase: BEH_04160; 5'-nucleotidase / UDP-sugar diphosphatase: BEH_04950.
* Nicotinate D-ribonucleoside <=> Nicotinate. Nicotinate D-ribonucleoside + Orthophosphate <=> Nicotinate + alpha-D-Ribose 1-phosphate + H+ (R02295, EC 2.4.2.1). Catalysed by purine-nucleoside phosphorylase: BEH_19215; purine-nucleoside phosphorylase: BEH_06285.
* Nicotinamide D-ribonucleotide <=> NAD+. ATP + Nicotinamide D-ribonucleotide <=> Diphosphate + NAD+ (R00137, EC 2.7.7.18). Catalysed by nicotinate-nucleotide adenylyltransferase: BEH_20225.
* NAD+ => NADP+. ATP + NAD+ <=> ADP + NADP+ (R00104, EC 2.7.1.23). Catalysed by NAD+ kinase: BEH_03920, ppnK (BEH_21285).
* NAD+ => Nicotinamide. NAD+ + Histone N6-acetyl-L-lysine + H2O <=> Nicotinamide + Histone-L-lysine + O-Acetyl-ADP-ribose + H+ (R10633, EC 2.3.1.286). Catalysed by NAD-dependent protein deacetylase/lipoamidase: BEH_06375.
* NAD+ => Nicotinamide. NAD+ + Protein N6-acetyl-L-lysine + H2O <=> Nicotinamide + Protein lysine + O-Acetyl-ADP-ribose + H+ (R10634, EC 2.3.1.286). Catalysed by NAD-dependent protein deacetylase/lipoamidase: BEH_06375.
* Nicotinamide D-ribonucleotide => Nicotinamide-beta-riboside. Nicotinamide D-ribonucleotide + H2O <=> Nicotinamide-beta-riboside + Orthophosphate (R02323, EC 3.1.3.5). Catalysed by 5'-nucleotidase: BEH_01840, BEH_06365; 5'/3'-nucleotidase: BEH_04160; 5'-nucleotidase / UDP-sugar diphosphatase: BEH_04950.
* Nicotinamide-beta-riboside <=> Nicotinamide. Nicotinamide-beta-riboside + Orthophosphate <=> Nicotinamide + alpha-D-Ribose 1-phosphate (R02294, EC 2.4.2.1). Catalysed by purine-nucleoside phosphorylase: BEH_19215; purine-nucleoside phosphorylase: BEH_06285.

## Modules complete in this genome
* NAD biosynthesis, aspartate => quinolinate => NAD (M00115)
